DTTP biosynthesis in Acidianus brierleyi

Class: Pyrimidine metabolism. Proteins placed by automatic annotation (unreviewed entries).

Member: thymidylate synthase (FAD) (EC 2.1.1.148). Genes: thyX (DFR85_09710, A0A2U9IFQ2)
  dUMP + (6R)-5,10-methylene-5,6,7,8-tetrahydrofolate + NADPH + H(+) = dTMP + (6S)-5,6,7,8-tetrahydrofolate + NADP(+) [RHEA:29043]
